Organism: Fusarium napiforme. Proteins placed by automatic annotation (unreviewed entries).

Member: acyl-CoA oxidase (EC 1.3.3.6). Genes: FNAPI_10814 (A0A8H5IMD7)
  a 2,3-saturated acyl-CoA + O2 = a (2E)-enoyl-CoA + H2O2 [RHEA:38959]

Pathway: peroxisomal fatty acid beta-oxidation (lipid metabolism) in Fusarium napiforme.
